MAPK signaling pathway - fly - Periplaneta americana (American cockroach)
KEGG pathway pame04013
Organism: Periplaneta americana (American cockroach) (Eukaryotes > Animals > Insects > other Insecta)
Derived from the reference map by orthology, which does not show that the pathway is active here.
Class: Environmental Information Processing > Signal transduction

The mitogen-activated protein kinase (MAPK) signaling cascades that are highly conserved from yeast to mammals use protein phosphorylation to convey signals intracellularly, and play a crucial role in mitosis, apoptosis, motility and metabolism. In fruit fly, three major classes of MAPK pathways have been distinguished with little or no redundancy, including extracellular signal-regulated kinase (ERK) / Rolled, c-Jun N-terminal kinase (JNK) / Bsk, and p38 kinase. Signals from growth factors or mitogens are dominantly transduced by the ERK pathway, whereas the JNK and p38 pathways are activated mostly by environmental stresses. The MAPK signaling cascades are typically linked to regulation of gene expression, because transcription factors are often the targets of regulatory phosphorylation events.

## Interactions and regulation (reference wiring, genes placed by orthology)
- 138703108 [KEK1] inhibits Egfr.
- Egfr activates Shc.
- Shc activates Sos.
- Sos activates 138699392 [KRAS]/138715507 [KRAS].
- 138699392 [KRAS]/138715507 [KRAS] activates Raf.
- Raf binds 14-3-3zeta.
- Raf phosphorylates Dsor1.
- Dsor1 phosphorylates rl.
- rl inhibits cic, gro/138698122 [GRO] and aop by phosphorylation.
- rl phosphorylates pnt.
- pnt induces expression of pros.
- gro/138698122 [GRO] represses expression of tll.
- cic represses expression of tll.
- aop represses expression of pros and 138716535 [LZ].
- 138716535 [LZ] induces expression of pros.
- 138700418 [TOR] activates Shc and csw.
- csw activates drk.
- drk activates Sos.
- vap inhibits 138699392 [KRAS]/138715507 [KRAS].
- boss inhibits sev.
- sev activates drk and csw.
- sty inhibits drk.
- sty activates RasGAP1.
- RasGAP1 inhibits 138699392 [KRAS]/138715507 [KRAS].
- mts dephosphorylates ksr and Raf.
- ksr binds 14-3-3zeta.
- msk activates rl.
- edl inhibits pnt and aop.
- emb inhibits aop.
- 138695844 [SIAH1] group (138695844 [SIAH1], 138695845 [SIAH1], 138696019 [SIAH1], 138698227 [SIAH1], 138698243 [SIAH1], 138698288 [SIAH1], 138698315 [SIAH1], 138698318 [SIAH1], 138698320 [SIAH1], 138698376 [SIAH1], 138699484 [SIAH1], 138700902 [SIAH1], 138704983 [SIAH1], 138704985 [SIAH1], 138707659 [SIAH1], 138713047 [SIAH1], 138713880 [SIAH1], 138715226 [SIAH1]) binds ebi.
- 138695844 [SIAH1] group activates eff.
- eff inhibits ttk/138715508 [TTK] by ubiquitination.
- ttk/138715508 [TTK] represses expression of 138716535 [LZ].
- Src42A phosphorylates Dok.
- Dok activates Shark.
- Shark acts indirectly on msn.
- msn phosphorylates 138703357 [MAP3K9] and 138712187 [MAP3K7].
- msn binds 138695014 [TRAF6].
- 138695014 [TRAF6] binds 138712187 [MAP3K7].
- 138712187 [MAP3K7] phosphorylates 138709519 [MAP2K7] and Mkk4.
- Mkk4 phosphorylates bsk.
- bsk phosphorylates Jra.
- bsk inhibits aop by phosphorylation.
- aop represses expression of 138701806 [BMP4], chic and 138698572 [DUSP10].
- 138698572 [DUSP10] inhibits bsk by dephosphorylation.
- Jra binds kay.
- 138709519 [MAP2K7] phosphorylates bsk.
- 138703357 [MAP3K9] phosphorylates 138709519 [MAP2K7].
- Src64B phosphorylates Dok.
- Btk phosphorylates Dok.
- 138695786 [RREB1] inhibits the complex of Jra + kay.
- The complex of Jra + kay induces expression of 138701806 [BMP4], chic and 138698572 [DUSP10].
- raw inhibits the complex of Jra + kay.
- Rac1/138703391 [RAC1]/138706781 [RAC1] activates msn and 138703357 [MAP3K9].
- alph inhibits 138703357 [MAP3K9] and 138712187 [MAP3K7] by dephosphorylation.
- Cka binds bsk, 138709519 [MAP2K7], Jra and kay.
- CYLD activates 138695014 [TRAF6].
- 138712253 [MAP3K7IP2] binds 138695014 [TRAF6] and 138712187 [MAP3K7].
- Mekk1 phosphorylates lic.
- lic phosphorylates 138690930 [P38].
- 138690930 [P38] phosphorylates Atf-2 and Mef2.
- 138690930 [P38] indirectly induces expression of bi.
- Atf-2 induces expression of Duox/138707455 [DUOX].
- Mef2 induces expression of Sod2.
- Ask1 phosphorylates lic.
- 138712187 [MAP3K7] phosphorylates lic.
- 138703357 [MAP3K9] phosphorylates lic.
- 138701806 [BMP4] activates 138707732 [BMPR1B]/138716339 [BMPR1B].
- 138707732 [BMPR1B]/138716339 [BMPR1B] acts indirectly on 138690930 [P38].

## Genes
- tsl (138703014): (RefSeq) torso-like protein [K12377]
- 138700418: tyrosine-protein kinase receptor torso-like [K12378; EC 2.7.10.1]
- aos (138708693): (RefSeq) protein giant-lens [K02104]
- Egfr (138704922): (RefSeq) epidermal growth factor receptor isoform X1 [K04361; EC 2.7.10.1]
- 138703108: uncharacterized protein [K20230]
- boss (138697747): (RefSeq) protein bride of sevenless [K04623]
- sev (138705107): (RefSeq) proto-oncogene tyrosine-protein kinase ROS isoform X1 [K05088; EC 2.7.10.1]
- Shc (138713094): (RefSeq) SHC-transforming protein 1 [K06279]
- drk (138706094): (RefSeq) growth factor receptor-bound protein 2 isoform X1 [K04364]
- csw (138706561): (RefSeq) tyrosine-protein phosphatase non-receptor type 11 isoform X1 [K07293; EC 3.1.3.48]
- Sos (138714627): (RefSeq) protein son of sevenless [K03099]
- sty (138700357): (RefSeq) protein sprouty [K17383]
- 138699392: ras-like protein isoform X1 [K07827]
- 138715507: ras-like protein 1 [K07827]
- vap (138707430): (RefSeq) ras GTPase-activating protein 1 [K04352]
- RasGAP1 (138705012): (RefSeq) ras GTPase-activating protein 3 isoform X1 [K12380]
- Raf (138704797): (RefSeq) raf homolog serine/threonine-protein kinase Raf [K04365; EC 2.7.11.1]
- 14-3-3zeta (138715307): (RefSeq) 14-3-3 protein zeta isoform X1 [K16197]
- mts (138712341): (RefSeq) serine/threonine-protein phosphatase 2A catalytic subunit alpha isoform [K04382; EC 3.1.3.16]
- 138716401: protein aveugle-like [K28209]
- ksr (138714785): (RefSeq) kinase suppressor of Ras 2 isoform X1 [K18529; EC 2.7.11.1]
- Dsor1 (138709167): (RefSeq) dual specificity mitogen-activated protein kinase kinase dSOR1 isoform X1 [K04368; EC 2.7.12.2]
- rl (138701249): (RefSeq) mitogen-activated protein kinase 1 [K04371; EC 2.7.11.24]
- msk (138702998): (RefSeq) importin-7 isoform X1 [K20223]
- cic (138710663): (RefSeq) putative transcription factor capicua isoform X1 [K20225]
- tll (138716374): (RefSeq) nuclear receptor subfamily 2 group E member 1 [K08545]
- 138698122: transducin-like enhancer protein 4 isoform X1 [K04497]
- gro (138710348): (RefSeq) protein groucho isoform X1 [K04497]
- pnt (138699616): (RefSeq) protein C-ets-1 isoform X1 [K02678]
- aop (138700116): (RefSeq) ets DNA-binding protein pokkuri isoform X1 [K03211]
- edl (138706285): (RefSeq) transcription factor ETV6 [K20232]
- emb (138695899): (RefSeq) exportin-1 [K14290]
- ttk (138713604): (RefSeq) protein bric-a-brac 1 isoform X1 [K09237]
- 138715508: uncharacterized protein [K09237]
- 138695844: E3 ubiquitin-protein ligase SIAH1B-like [K04506; EC 2.3.2.27]
- 138695845: E3 ubiquitin-protein ligase SIAH1-like isoform X1 [K04506; EC 2.3.2.27]
- 138696019: E3 ubiquitin-protein ligase Siah1-like [K04506; EC 2.3.2.27]
- 138698227: E3 ubiquitin-protein ligase Siah1-like isoform X1 [K04506; EC 2.3.2.27]
- 138698243: E3 ubiquitin-protein ligase siah-1-like [K04506; EC 2.3.2.27]
- 138698288: E3 ubiquitin-protein ligase Siah1-like [K04506; EC 2.3.2.27]
- 138698315: E3 ubiquitin-protein ligase Siah1-like [K04506; EC 2.3.2.27]
- 138698318: E3 ubiquitin-protein ligase Siah1-like isoform X1 [K04506; EC 2.3.2.27]
- 138698320: uncharacterized protein [K04506; EC 2.3.2.27]
- 138698376: E3 ubiquitin-protein ligase sina-like [K04506; EC 2.3.2.27]
- 138699484: probable E3 ubiquitin-protein ligase sinah [K04506; EC 2.3.2.27]
- 138700902: E3 ubiquitin-protein ligase SIAH1B-like isoform X1 [K04506; EC 2.3.2.27]
- 138704983: E3 ubiquitin-protein ligase Siah1-like isoform X1 [K04506; EC 2.3.2.27]
- 138704985: E3 ubiquitin-protein ligase sina-like isoform X1 [K04506; EC 2.3.2.27]
- 138707659: E3 ubiquitin-protein ligase SIAH1A-like [K04506; EC 2.3.2.27]
- 138713047: E3 ubiquitin-protein ligase SIAH1A-like [K04506; EC 2.3.2.27]
- 138713880: probable E3 ubiquitin-protein ligase sinah [K04506; EC 2.3.2.27]
- 138715226: E3 ubiquitin-protein ligase SIAH1B-like [K04506; EC 2.3.2.27]
- ebi (138705014): (RefSeq) F-box-like/WD repeat-containing protein TBL1XR1 [K04508]
- eff (138710926): (RefSeq) ubiquitin-conjugating enzyme E2-17 kDa [K06689; EC 2.3.2.23]
- [EC:2.3.2.23]
- 138716535: runt-related transcription factor 3-like isoform X1 [K20214]
- pros (138701469): (RefSeq) homeobox protein prospero isoform X1 [K20211]
- 138692218: protein eiger-like [K16678]
- Dok (138697928): (RefSeq) docking protein 2 [K20234]
- Src42A (138698173): (RefSeq) tyrosine-protein kinase Src42A [K08892; EC 2.7.10.2]
- Src64B (138694461): (RefSeq) tyrosine-protein kinase Src64B isoform X1 [K05704; EC 2.7.10.2]
- Btk (138696208): (RefSeq) tyrosine-protein kinase Btk isoform X1 [K07364; EC 2.7.10.2]
- Shark (138703202): (RefSeq) tyrosine-protein kinase Shark [K17512; EC 2.7.10.2]
- msn (138704877): (RefSeq) serine/threonine-protein kinase mig-15 isoform X1 [K08840; EC 2.7.11.1]
- 138703391: ras-like GTP-binding protein RhoL isoform X1 [K04392]
- 138706781: ras-related C3 botulinum toxin substrate 1-like [K04392]
- Rac1 (138710440): (RefSeq) ras-related protein Rac1 [K04392]
- 138695014: TNF receptor-associated factor 6-like [K03175; EC 2.3.2.27]
- CYLD (138706684): (RefSeq) uncharacterized protein CYLD isoform X1 [K08601; EC 3.4.19.12]
- 138712253: TGF-beta-activated kinase 1 and MAP3K7-binding protein 3-like isoform X1 [K04404]
- 138703357: mitogen-activated protein kinase kinase kinase 10-like isoform X1 [K04417; EC 2.7.11.25]
- 138712187: mitogen-activated protein kinase kinase kinase 7-like isoform X1 [K04427; EC 2.7.11.25]
- alph (138704873): (RefSeq) protein phosphatase 1A isoform X1 [K04461; EC 3.1.3.16]
- 138709519: dual specificity mitogen-activated protein kinase kinase 7-like isoform X1 [K04431; EC 2.7.12.2]
- Mkk4 (138706102): (RefSeq) dual specificity mitogen-activated protein kinase kinase 4 isoform X1 [K04430; EC 2.7.12.2]
- bsk (138712330): (RefSeq) stress-activated protein kinase JNK isoform X1 [K04440; EC 2.7.11.24]
- Cka (138715352): (RefSeq) striatin-3 [K17608]
- Jra (138696923): (RefSeq) transcription factor Jun [K04448]
- kay (138699724): (RefSeq) transcription factor kayak isoform X1 [K09031]
- 138695786: ras-responsive element-binding protein 1-like [K20210]
- raw (138710636): (RefSeq) uncharacterized protein raw isoform X1 [K20235]
- 138701806: protein decapentaplegic-like [K04662]
- chic (138696313): (RefSeq) profilin [K05759]
- 138698572: dual specificity protein phosphatase 10-like isoform X1 [K20216; EC 3.1.3.16, 3.1.3.48]
- 138707732: bone morphogenetic protein receptor type-1B-like [K13578; EC 2.7.11.30]
- 138716339: bone morphogenetic protein receptor type-1B-like [K13578; EC 2.7.11.30]
- Mekk1 (138710943): (RefSeq) mitogen-activated protein kinase kinase kinase 4 isoform X1 [K04428; EC 2.7.11.25]
- Ask1 (138710936): (RefSeq) mitogen-activated protein kinase kinase kinase 15 isoform X1 [K04426; EC 2.7.11.25]
- lic (138701834): (RefSeq) dual specificity mitogen-activated protein kinase kinase 6 [K04432; EC 2.7.12.2]
- 138690930: mitogen-activated protein kinase p38b-like isoform X1 [K04441; EC 2.7.11.24]
- Atf-2 (138705691): (RefSeq) cyclic AMP-dependent transcription factor ATF-2 isoform X1 [K04450]
- Duox (138701027): (RefSeq) dual oxidase [K13411; EC 1.6.3.1, 1.11.1.-]
- 138707455: dual oxidase-like [K13411; EC 1.6.3.1, 1.11.1.-]
- bi (138702133): (RefSeq) optomotor-blind protein isoform X1 [K10176]
- Mef2 (138704473): (RefSeq) myocyte-specific enhancer factor 2 isoform X1 [K09260]
- Sod2 (138716432): (RefSeq) superoxide dismutase [Mn], mitochondrial [K04564; EC 1.15.1.1]
- 138695322
